Peptidoglycan biosynthesis in Anaerococcus tetradius

Class: Cell wall biogenesis. Proteins placed by automatic annotation (unreviewed entries).

Member: D-alanine--D-alanine ligase (EC 6.3.2.4). Genes: ddl (HMPREF3200_00580, A0A133KG76)
  2 D-alanine + ATP = D-alanyl-D-alanine + ADP + phosphate + H(+) [RHEA:11224]
Member: UDP-N-acetylmuramate dehydrogenase (EC 1.3.1.98). Genes: murB (HMPREF3200_01041, A0A133KEJ4)
  UDP-N-acetyl-alpha-D-muramate + NADP(+) = UDP-N-acetyl-3-O-(1-carboxyvinyl)-alpha-D-glucosamine + NADPH + H(+) [RHEA:12248]
Member: UDP-N-acetylmuramoyl-L-alanine--D-glutamate ligase (EC 6.3.2.9). Genes: murD (HMPREF3200_01907, A0A133K905)
  UDP-N-acetyl-alpha-D-muramoyl-L-alanine + D-glutamate + ATP = UDP-N-acetyl-alpha-D-muramoyl-L-alanyl-D-glutamate + ADP + phosphate + H(+) [RHEA:16429]
Member: UDP-N-acetylglucosamine 1-carboxyvinyltransferase (EC 2.5.1.7). Genes: murA (HMPREF3200_00430, A0A133KH96)
  phosphoenolpyruvate + UDP-N-acetyl-alpha-D-glucosamine = UDP-N-acetyl-3-O-(1-carboxyvinyl)-alpha-D-glucosamine + phosphate [RHEA:18681]
Member: UDP-N-acetylmuramate--L-alanine ligase (EC 6.3.2.8). Genes: murC (HMPREF3200_01274, A0A133KDN9)
  UDP-N-acetyl-alpha-D-muramate + L-alanine + ATP = UDP-N-acetyl-alpha-D-muramoyl-L-alanine + ADP + phosphate + H(+) [RHEA:23372]
Member: UDP-N-acetylmuramoyl-tripeptide--D-alanyl-D-alanine ligase (EC 6.3.2.10). Genes: murF (HMPREF3200_00581, A0A133KGB9)
  D-alanyl-D-alanine + UDP-N-acetyl-alpha-D-muramoyl-L-alanyl-gamma-D-glutamyl-meso-2,6-diaminopimelate + ATP = UDP-N-acetyl-alpha-D-muramoyl-L-alanyl-gamma-D-glutamyl-meso-2,6-diaminopimeloyl-D-alanyl-D-alanine + ADP + phosphate + H(+) [RHEA:28374]
Member: phospho-N-acetylmuramoyl-pentapeptide-transferase (EC 2.7.8.13). Genes: mraY (HMPREF3200_01906, A0A133K8Y8)
  UDP-N-acetyl-alpha-D-muramoyl-L-alanyl-gamma-D-glutamyl-meso-2,6-diaminopimeloyl-D-alanyl-D-alanine + di-trans,octa-cis-undecaprenyl phosphate = di-trans,octa-cis-undecaprenyl diphospho-N-acetyl-alpha-D-muramoyl-L-alanyl-D-glutamyl-meso-2,6-diaminopimeloyl-D-alanyl-D-alanine + UMP [RHEA:28386]
Member: undecaprenyldiphospho-muramoylpentapeptide beta-N-acetylglucosaminyltransferase (EC 2.4.1.227). Genes: murG (HMPREF3200_01908, A0A133K954)
  di-trans,octa-cis-undecaprenyl diphospho-N-acetyl-alpha-D-muramoyl-L-alanyl-D-glutamyl-meso-2,6-diaminopimeloyl-D-alanyl-D-alanine + UDP-N-acetyl-alpha-D-glucosamine = di-trans,octa-cis-undecaprenyl diphospho-[N-acetyl-alpha-D-glucosaminyl-(1->4)]-N-acetyl-alpha-D-muramoyl-L-alanyl-D-glutamyl-meso-2,6-diaminopimeloyl-D-alanyl-D-alanine + UDP + H(+) [RHEA:31227]
Member: lipid II isoglutaminyl synthase (glutamine-hydrolyzing) (EC 6.3.5.13); glutaminase (EC 3.5.1.2). Genes: gatD (HMPREF3200_01263, A0A133KDH1)
  beta-D-GlcNAc-(1->4)-Mur2Ac(oyl-L-Ala-gamma-D-Glu-L-Lys-D-Ala-D-Ala)-di-trans,octa-cis-undecaprenyl diphosphate + L-glutamine + ATP + H2O = beta-D-GlcNAc-(1->4)-Mur2Ac(oyl-L-Ala-D-isoglutaminyl-L-Lys-D-Ala-D-Ala)-di-trans,octa-cis-undecaprenyl diphosphate + L-glutamate + ADP + phosphate + H(+) [RHEA:57928]
  L-glutamine + H2O = L-glutamate + NH4(+) [RHEA:15889]
Member: lipid II isoglutaminyl synthase (glutamine-hydrolyzing) (EC 6.3.5.13). Genes: murT (HMPREF3200_01262, A0A133KDF4)
  beta-D-GlcNAc-(1->4)-Mur2Ac(oyl-L-Ala-gamma-D-Glu-L-Lys-D-Ala-D-Ala)-di-trans,octa-cis-undecaprenyl diphosphate + L-glutamine + ATP + H2O = beta-D-GlcNAc-(1->4)-Mur2Ac(oyl-L-Ala-D-isoglutaminyl-L-Lys-D-Ala-D-Ala)-di-trans,octa-cis-undecaprenyl diphosphate + L-glutamate + ADP + phosphate + H(+) [RHEA:57928]
  beta-D-GlcNAc-(1->4)-Mur2Ac(oyl-L-Ala-gamma-D-O-P-Glu-L-Lys-D-Ala-D-Ala)-di-trans,octa-cis-undecaprenyl diphosphate + NH4(+) = beta-D-GlcNAc-(1->4)-Mur2Ac(oyl-L-Ala-D-isoglutaminyl-L-Lys-D-Ala-D-Ala)-di-trans,octa-cis-undecaprenyl diphosphate + phosphate + H(+) [RHEA:57932]
  beta-D-GlcNAc-(1->4)-Mur2Ac(oyl-L-Ala-gamma-D-Glu-L-Lys-D-Ala-D-Ala)-di-trans,octa-cis-undecaprenyl diphosphate + ATP = beta-D-GlcNAc-(1->4)-Mur2Ac(oyl-L-Ala-gamma-D-O-P-Glu-L-Lys-D-Ala-D-Ala)-di-trans,octa-cis-undecaprenyl diphosphate + ADP [RHEA:59488]
Other members. Genes: murJ (HMPREF3200_01120, A0A133KE13), murJ (HMPREF3200_00956, A0A133KEV3), HMPREF3200_00386 (A0A133KHU6), HMPREF3200_00143 (A0A133KI94), murE (HMPREF3200_00057, A0A133KIB9)
